# Efferocytosis - Bacterioplanoides sp. SCSIO 12839
KEGG pathway bacz04148
Organism: Bacterioplanoides sp. SCSIO 12839 (Prokaryotes > Bacteria > other Gammaproteobacteria > Bacterioplanoides)
Projected from a reference pathway through KEGG orthologs, so not all of it need apply to this organism.
Only part of this genome's gene assignments is listed here.
Class: Cellular Processes > Transport and catabolism

[Genes]
  petA (KFF03_02125): ubiquinol-cytochrome c reductase iron-sulfur subunit [K00411; EC 7.1.1.8]
